9755 (GEMsforTrophicLevels): Galactose metabolism
Organism: Physeter macrocephalus
21 reactions and 26 genes.

1. HMR_4130, EC 2.7.1.6
   ATP + galactose => ADP + alpha-D-galactose-1-phosphate + H+  (cytosol)
   Genes: GALK2 or ENSPCTG00005017109

2. HMR_4131, EC 2.7.7.12
   glucose-1-phosphate + UDP-galactose <=> alpha-D-galactose-1-phosphate + UDP-glucose  (cytosol)
   Genes: GALT

3. HMR_8767, EC 2.7.7.12
   alpha-D-galactose-1-phosphate + H+ + UTP => PPi + UDP-galactose  (cytosol)
   Genes: GALT

4. HMR_4128, EC 5.1.3.2
   UDP-galactose <=> UDP-glucose  (cytosol)
   Genes: GALE
   Evidence: PMID 191453, 845161

5. HMR_4132, EC 2.7.7.12
   galactose-1-phosphate + UDP-glucose => glucose-1-phosphate + UDP-galactose  (cytosol)
   Genes: GALT
   Evidence: PMID 10993714

6. HMR_3944, EC 2.7.7.9
   glucose-1-phosphate + H+ + UTP => PPi + UDP-glucose  (cytosol)
   Genes: ENSPCTG00005003270 or UGP2
   Evidence: PMID 223665, 4433565, 4436332, 6318818, 6320876, 8612650

7. HMR_4303, EC 3.2.1.10, 3.2.1.20, 3.2.1.48
   H2O + sucrose => fructose + glucose  (extracellular)
   Genes: SI or MGAM or GANC or GAA
   Evidence: PMID 12055199

8. HMR_4832, EC 3.2.1.23
   3-keto-beta-D-galactose + glucose <=> 3-ketolactose + H2O  (extracellular)
   Genes: ENSPCTG00005000300 and GLB1 and GLB1L
   Evidence: PMID 3109378

9. Lactose: (Acceptor) 3-Oxidoreductase (HMR_4831), EC 1.1.99.13
   lactose + NAD+ <=> 3-ketolactose + H+ + NADH  (extracellular)

10. HMR_4414, EC 2.7.1.6
   ATP + galactose => ADP + galactose-1-phosphate + H+  (cytosol)
   Genes: FAM227B or GALK2 or ENSPCTG00005017109
   Evidence: PMID 8908517

11. HMR_4415, EC 3.2.1.23, 3.2.1.108
   H2O + lactose => galactose + glucose  (extracellular)
   Genes: ENSPCTG00005000300 and GLB1 and GLB1L
   Evidence: PMID 6786877

12. HMR_4416, EC 3.2.1.22, 3.2.1.23
   galactosylglycerol + H2O => galactose + glycerol  (extracellular)
   Genes: GLA or GLB1
   Evidence: PMID 3569296

13. HMR_7674, EC 2.4.1.22
   glucose + UDP-galactose => H+ + lactose + UDP  (Golgi apparatus)
   Genes: B4GALT1 or LALBA or B4GALT2

14. Ketohexokinase (HMR_8761), EC 2.7.1.3
   ATP + D-tagatose => ADP + D-tagatose-6-phosphate + H+  (cytosol)
   Genes: KHK

15. HMR_4774, EC 2.7.1.11
   CDP + H+ + tagatose-1,6-bisphosphate <=> CTP + D-tagatose-6-phosphate  (cytosol)
   Genes: PFKP or PFKM or PFKL
   Evidence: PMID 131802, 1810251, 193556, 2987258, 6091737

16. HMR_4775, EC 2.7.1.11
   D-tagatose-6-phosphate + ITP <=> H+ + IDP + tagatose-1,6-bisphosphate  (cytosol)
   Genes: PFKP or PFKM or PFKL
   Evidence: PMID 131802, 1810251

17. Fructose-Bisphosphate Aldolase (HMR_8762), EC 4.1.2.13
   D-tagatose-6-phosphate <=> DHAP + glyceraldehyde  (cytosol)
   Genes: ALDOB or ALDOA or ALDOC

18. D-Tagatose 1-Phosphate D-Glyceraldehyde-3-Phosphate-Lyase (FBA5), EC 4.1.2.13
   D-Tagatose 1-Phosphate <=> DHAP + glyceraldehyde  (cytosol)
   Genes: ALDOB
   Evidence: PMID 2996495, 6284103, 6298387

19. HMR_8764, EC 3.2.1.108
   H2O + lactose => galactose + glucose  (lysosome)
   Genes: ENSPCTG00005000300

20. HMR_8766, EC 1.1.1.21
   galactose + H+ + NADPH <=> galactitol + NADP+  (cytosol)
   Genes: AKR1B1

21. Ketohexokinase (D-Tagatose) (KHK3), EC 2.7.1.3
   ATP + D-tagatose => ADP + H+ + D-Tagatose 1-Phosphate  (cytosol)
   Genes: KHK
   Evidence: PMID 2996495, 6284103, 6298387

Genes: ENSPCTG00005003270, UGP2, GALE, GALK2, ENSPCTG00005017109, GALT, SI, MGAM, GANC, GAA, FAM227B, ENSPCTG00005000300, GLB1, GLB1L, GLA, PFKP, PFKM, PFKL, B4GALT1, LALBA, B4GALT2, KHK, ALDOB, ALDOA, ALDOC, AKR1B1